Organism: Digitaria exilis
Source: MapMan bin assignment (PLAZA 5.0)

UDP-glucose:sterol glucosyltransferase (2):
Dexi5B01G0033710 Dexi5A01G0033500

MapMan bin: Lipid metabolism > phytosterol biosynthesis > phytosterol glycosylation
Identifier: 5.5.3
Parent bin: Lipid metabolism > phytosterol biosynthesis
Child terms with annotated genes: Lipid metabolism > phytosterol biosynthesis > phytosterol glycosylation > UDP-glucose:sterol glucosyltransferase (2)
